A KEGG organism pathway
Organism: Streptococcus chenjunshii (Prokaryotes > Bacteria > Bacilli > Streptococcus)
Projected from a reference pathway through KEGG orthologs, so not all of it need apply to this organism.
Only part of this genome's gene assignments is listed here.

## Reactions
  Acetoacetyl-CoA => Acetyl-CoA. 2 Acetyl-CoA <=> CoA + Acetoacetyl-CoA (R00238, EC 2.3.1.9). Catalysed by acetyl-CoA C-acetyltransferase: DDV21_003880.
  Enzyme N6-(dihydrolipoyl)lysine => Enzyme N6-(lipoyl)lysine. Enzyme N6-(dihydrolipoyl)lysine + NAD+ <=> Enzyme N6-(lipoyl)lysine + NADH + H+ (R07618, EC 1.8.1.4). Catalysed by dihydrolipoyl dehydrogenase: lpdA (DDV21_004765).

The pathway described above: Lysine degradation - Streptococcus chenjunshii
KEGG pathway schj00310
Class: Metabolism > Amino acid metabolism
